EMBL GEMs Psychroflexus tropicus DSM 15496: Glycerophospholipid metabolism
Organism: Psychroflexus tropicus DSM 15496
112 reactions and 10 genes.
The model file names no subsystems; reactions are grouped by the subsystem or pathway that their identifiers have in BiGG, VMH, KEGG or MetaCyc, so a group may be only a fragment of its pathway.

- 2-Acyl-sn-glycero-3-phosphoethanolamine (n-C16:1) + ATP + Hexadecenoate (n-C16:1) => AMP + Phosphatidylethanolamine (dihexadec-9enoyl, n-C16:1) + Diphosphate in the cytosol. 2-acyl-glycerophospho-ethanolamine acyltransferase (n-C16:1), no gene assigned.
- 2-Acyl-sn-glycero-3-phosphoglycerol (n-C16:1) + ATP + Hexadecenoate (n-C16:1) => AMP + Phosphatidylglycerol (dihexadec-9-enoyl, n-C16:1) + Diphosphate in the cytosol. 2-acyl-glycerophospho-glycerol acyltransferase (n-C16:1), no gene assigned.
- 2-Acyl-sn-glycero-3-phosphoglycerol (n-C18:0) + ATP + Octadecanoate (n-C18:0) => AMP + Phosphatidylglycerol (dioctadecanoyl, n-C18:0) + Diphosphate in the cytosol. 2-acyl-glycerophospho-glycerol acyltransferase (n-C18:0), no gene assigned.
- 1,2-Diacyl-sn-glycerol (dihexadec-9-enoyl, n-C16:1) + ATP => ADP + H+ + 1,2-dihexadec-9-enoyl-sn-glycerol 3-phosphate in the cytosol. Diacylglycerol kinase (n-C16:1), encoded by WP_019037989.1.
- CTP + H+ + 1,2-dihexadec-9-enoyl-sn-glycerol 3-phosphate => CDP-1,2-dihexadec-9-enoylglycerol + Diphosphate in the cytosol. CDP-diacylglycerol synthetase (n-C16:1) (EC 2.7.7.41), encoded by WP_019038049.1 or WP_019038202.1.
- CDP-1,2-dihexadec-9-enoylglycerol + Glycerol 3-phosphate => CMP + H+ + Phosphatidylglycerophosphate (dihexadec-9-enoyl, n-C16:1) in the cytosol. Phosphatidylglycerol synthase (n-C16:1) (EC 2.7.8.5), no gene assigned.
- CDP-1,2-dihexadec-9-enoylglycerol + L-Serine => CMP + H+ + Phosphatidylserine (dihexadec-9-enoyl, n-C16:1) in the cytosol. Phosphatidylserine syntase (n-C16:1) (EC 2.7.8.8), no gene assigned.
- H+ + Phosphatidylserine (dihexadec-9-enoyl, n-C16:1) => CO2 + Phosphatidylethanolamine (dihexadec-9enoyl, n-C16:1) in the cytosol. Phosphatidylserine decarboxylase (n-C16:1) (EC 4.1.1.65), encoded by WP_019038201.1.
- Sn-Glycero-3-phosphoethanolamine + H2O => Ethanolamine + Glycerol 3-phosphate + H+ in the cytosol. Glycerophosphodiester phosphodiesterase (Glycerophosphoethanolamine) (EC 3.1.4.46), encoded by WP_019038278.1.
- Dodecanoyl-ACP (n-C12:0ACP) + Glycerol 3-phosphate => 1-dodecanoyl-sn-glycerol 3-phosphate + Acyl carrier protein in the cytosol. Glycerol-3-phosphate acyltransferase (C12:0) (EC 2.3.1.15), no gene assigned.
- 1-dodecanoyl-sn-glycerol 3-phosphate + Dodecanoyl-ACP (n-C12:0ACP) => Acyl carrier protein + 1,2-didodecanoyl-sn-glycerol 3-phosphate in the cytosol. 1-tetradecanoyl-sn-glycerol 3-phosphate O-acyltransferase (n-C12:0) (EC 2.3.1.51), encoded by WP_019037063.1.
- CTP + H+ + 1,2-didodecanoyl-sn-glycerol 3-phosphate => CDP-1,2-didodecanoylglycerol + Diphosphate in the cytosol. CDP-diacylglycerol synthetase (n-C12:0) (EC 2.7.7.41), encoded by WP_019038049.1 or WP_019038202.1.
- CDP-1,2-didodecanoylglycerol + Glycerol 3-phosphate => CMP + H+ + Phosphatidylglycerophosphate (didodecanoyl, n-C12:0) in the cytosol. Phosphatidylglycerol synthase (n-C12:0) (EC 2.7.8.5), no gene assigned.
- H2O + Phosphatidylglycerophosphate (didodecanoyl, n-C12:0) => Phosphatidylglycerol (didodecanoyl, n-C12:0) + Phosphate in the cytosol. Phosphatidylglycerol phosphate phosphatase (n-C14:0) (EC 3.1.3.27), no gene assigned.
- CDP-1,2-didodecanoylglycerol + L-Serine => CMP + H+ + Phosphatidylserine (didodecanoyl, n-C12:0) in the cytosol. Phosphatidylserine syntase (n-C12:0) (EC 2.7.8.8), no gene assigned.
- H+ + Phosphatidylserine (didodecanoyl, n-C12:0) => CO2 + Phosphatidylethanolamine (didodecanoyl, n-C12:0) in the cytosol. Phosphatidylserine decarboxylase (n-C12:0) (EC 4.1.1.65), encoded by WP_019038201.1.
- H2O + 1,2-didodecanoyl-sn-glycerol 3-phosphate => 1,2-Diacyl-sn-glycerol (didodecanoyl, n-C12:0) + Phosphate in the cytosol. Phosphatidate phosphatase (n-C12:0), no gene assigned.
- 1,2-Diacyl-sn-glycerol (didodecanoyl, n-C12:0) + ATP => ADP + H+ + 1,2-didodecanoyl-sn-glycerol 3-phosphate in the cytosol. Diacylglycerol kinase (n-C12:0), encoded by WP_019037989.1.
- Glycerol 3-phosphate + Myristoyl-ACP (n-C14:0ACP) => 1-tetradecanoyl-sn-glycerol 3-phosphate + Acyl carrier protein in the cytosol. Glycerol-3-phosphate acyltransferase (C14:0) (EC 2.3.1.15), no gene assigned.
- 1-tetradecanoyl-sn-glycerol 3-phosphate + Myristoyl-ACP (n-C14:0ACP) => Acyl carrier protein + 1,2-ditetradecanoyl-sn-glycerol 3-phosphate in the cytosol. 1-tetradecanoyl-sn-glycerol 3-phosphate O-acyltransferase (n-C14:0) (EC 2.3.1.51), no gene assigned.
- CTP + H+ + 1,2-ditetradecanoyl-sn-glycerol 3-phosphate => CDP-1,2-ditetradecanoylglycerol + Diphosphate in the cytosol. CDP-diacylglycerol synthetase (n-C14:0) (EC 2.7.7.41), encoded by WP_019038049.1 or WP_019038202.1.
- CDP-1,2-ditetradecanoylglycerol + Glycerol 3-phosphate => CMP + H+ + Phosphatidylglycerophosphate (ditetradecanoyl, n-C14:0) in the cytosol. Phosphatidylglycerol synthase (n-C14:0), no gene assigned.
- H2O + Phosphatidylglycerophosphate (ditetradecanoyl, n-C14:0) => Phosphatidylglycerol (ditetradecanoyl, n-C14:0) + Phosphate in the cytosol. Phosphatidylglycerol phosphate phosphatase (n-C14:0), no gene assigned.
- CDP-1,2-ditetradecanoylglycerol + L-Serine => CMP + H+ + Phosphatidylserine (ditetradecanoyl, n-C14:0) in the cytosol. Phosphatidylserine syntase (n-C14:0), no gene assigned.
- H+ + Phosphatidylserine (ditetradecanoyl, n-C14:0) => CO2 + Phosphatidylethanolamine (ditetradecanoyl, n-C14:0) in the cytosol. Phosphatidylserine decarboxylase (n-C14:0), encoded by WP_019038201.1.
- H2O + 1,2-ditetradecanoyl-sn-glycerol 3-phosphate => 1,2-Diacyl-sn-glycerol (ditetradecanoyl, n-C14:0) + Phosphate in the cytosol. Phosphatidate phosphatase (n-C14:0), no gene assigned.
- 1,2-Diacyl-sn-glycerol (ditetradecanoyl, n-C14:0) + ATP => ADP + H+ + 1,2-ditetradecanoyl-sn-glycerol 3-phosphate in the cytosol. Diacylglycerol kinase (n-C14:0), encoded by WP_019037989.1.
- Glycerol 3-phosphate + Cis-tetradec-7-enoyl-[acyl-carrier protein] (n-C14:1) => 1-tetradec-7-enoyl-sn-glycerol 3-phosphate + Acyl carrier protein in the cytosol. Glycerol-3-phosphate acyltransferase (C14:1) (EC 2.3.1.15), no gene assigned.
- 1-tetradec-7-enoyl-sn-glycerol 3-phosphate + Cis-tetradec-7-enoyl-[acyl-carrier protein] (n-C14:1) => Acyl carrier protein + 1,2-ditetradec-7-enoyl-sn-glycerol 3-phosphate in the cytosol. 1-tetradec-7-enoyl-sn-glycerol 3-phosphate O-acyltransferase (n-C14:1) (EC 2.3.1.51), no gene assigned.
- CTP + H+ + 1,2-ditetradec-7-enoyl-sn-glycerol 3-phosphate => CDP-1,2-ditetradec-7-enoylglycerol + Diphosphate in the cytosol. CDP-diacylglycerol synthetase (n-C14:1) (EC 2.7.7.41), encoded by WP_019038202.1.
- CDP-1,2-ditetradec-7-enoylglycerol + Glycerol 3-phosphate => CMP + H+ + Phosphatidylglycerophosphate (ditetradec-7-enoyl, n-C14:1) in the cytosol. Phosphatidylglycerol synthase (n-C14:1), no gene assigned.
- H2O + Phosphatidylglycerophosphate (ditetradec-7-enoyl, n-C14:1) => Phosphatidylglycerol (ditetradec-7-enoyl, n-C14:1) + Phosphate in the cytosol. Phosphatidylglycerol phosphate phosphatase (n-C14:1), no gene assigned.
- CDP-1,2-ditetradec-7-enoylglycerol + L-Serine => CMP + H+ + Phosphatidylserine (ditetradec-7-enoyl, n-C14:1) in the cytosol. Phosphatidylserine syntase (n-C14:1), no gene assigned.
- H+ + Phosphatidylserine (ditetradec-7-enoyl, n-C14:1) => CO2 + Phosphatidylethanolamine (ditetradec-7-enoyl, n-C14:1) in the cytosol. Phosphatidylserine decarboxylase (n-C14:1), encoded by WP_019038201.1.
- H2O + 1,2-ditetradec-7-enoyl-sn-glycerol 3-phosphate => 1,2-Diacyl-sn-glycerol (ditetradec-7-enoyl, n-C14:1) + Phosphate in the cytosol. Phosphatidate phosphatase (n-C14:1), no gene assigned.
- 1,2-Diacyl-sn-glycerol (ditetradec-7-enoyl, n-C14:1) + ATP => ADP + H+ + 1,2-ditetradec-7-enoyl-sn-glycerol 3-phosphate in the cytosol. Diacylglycerol kinase (n-C14:1), encoded by WP_019037989.1.
- Glycerol 3-phosphate + Palmitoyl-ACP (n-C16:0ACP) => 1-hexadecanoyl-sn-glycerol 3-phosphate + Acyl carrier protein in the cytosol. Glycerol-3-phosphate acyltransferase (C16:0) (EC 2.3.1.15), no gene assigned.
- 1-hexadecanoyl-sn-glycerol 3-phosphate + Palmitoyl-ACP (n-C16:0ACP) => Acyl carrier protein + 1,2-dihexadecanoyl-sn-glycerol 3-phosphate in the cytosol. 1-hexadecanoyl-sn-glycerol 3-phosphate O-acyltransferase (n-C16:0) (EC 2.3.1.51), encoded by WP_019037063.1 or WP_019037179.1.
- CTP + H+ + 1,2-dihexadecanoyl-sn-glycerol 3-phosphate => CDP-1,2-dihexadecanoylglycerol + Diphosphate in the cytosol. CDP-diacylglycerol synthetase (n-C16:0) (EC 2.7.7.41), encoded by WP_019038049.1 or WP_019038202.1.
- CDP-1,2-dihexadecanoylglycerol + Glycerol 3-phosphate => CMP + H+ + Phosphatidylglycerophosphate (dihexadecanoyl, n-C16:0) in the cytosol. Phosphatidylglycerol synthase (n-C16:0) (EC 2.7.8.5), no gene assigned.
- H2O + Phosphatidylglycerophosphate (dihexadecanoyl, n-C16:0) => Phosphatidylglycerol (dihexadecanoyl, n-C16:0) + Phosphate in the cytosol. Phosphatidylglycerol phosphate phosphatase (n-C16:0) (EC 3.1.3.27), no gene assigned.
- CDP-1,2-dihexadecanoylglycerol + L-Serine => CMP + H+ + Phosphatidylserine (dihexadecanoyl, n-C16:0) in the cytosol. Phosphatidylserine syntase (n-C16:0) (EC 2.7.8.8), no gene assigned.
- H+ + Phosphatidylserine (dihexadecanoyl, n-C16:0) => CO2 + Phosphatidylethanolamine (dihexadecanoyl, n-C16:0) in the cytosol. Phosphatidylserine decarboxylase (n-C16:0) (EC 4.1.1.65), encoded by WP_019038201.1.
- H2O + 1,2-dihexadecanoyl-sn-glycerol 3-phosphate => 1,2-Diacyl-sn-glycerol (dihexadecanoyl, n-C16:0) + Phosphate in the cytosol. Phosphatidate phosphatase (n-C16:0) (EC 3.1.3.4), no gene assigned.
- 1,2-Diacyl-sn-glycerol (dihexadecanoyl, n-C16:0) + ATP => ADP + H+ + 1,2-dihexadecanoyl-sn-glycerol 3-phosphate in the cytosol. Diacylglycerol kinase (n-C16:0) (EC 2.7.1.107), encoded by WP_019037989.1.
- Glycerol 3-phosphate + Cis-hexadec-9-enoyl-[acyl-carrier protein] (n-C16:1) => 1-hexadec-9-enoyl-sn-glycerol 3-phosphate + Acyl carrier protein in the cytosol. Glycerol-3-phosphate acyltransferase (C16:1) (EC 2.3.1.15), no gene assigned.
- 1-hexadec-9-enoyl-sn-glycerol 3-phosphate + Cis-hexadec-9-enoyl-[acyl-carrier protein] (n-C16:1) => Acyl carrier protein + 1,2-dihexadec-9-enoyl-sn-glycerol 3-phosphate in the cytosol. 1-hexadec-7-enoyl-sn-glycerol 3-phosphate O-acyltransferase (n-C16:1) (EC 2.3.1.51), encoded by WP_019037063.1.
- Glycerol 3-phosphate + Octadecanoyl-ACP (n-C18:0ACP) => 1-octadecanoyl-sn-glycerol 3-phosphate + Acyl carrier protein in the cytosol. Glycerol-3-phosphate acyltransferase (C18:0) (EC 2.3.1.15), no gene assigned.
- 1-octadecanoyl-sn-glycerol 3-phosphate + Octadecanoyl-ACP (n-C18:0ACP) => Acyl carrier protein + 1,2-dioctadecanoyl-sn-glycerol 3-phosphate in the cytosol. 1-octadecanoyl-sn-glycerol 3-phosphate O-acyltransferase (n-C18:0) (EC 2.3.1.51), encoded by WP_019037063.1.
- CTP + H+ + 1,2-dioctadecanoyl-sn-glycerol 3-phosphate => CDP-1,2-dioctadecanoylglycerol + Diphosphate in the cytosol. CDP-diacylglycerol synthetase (n-C18:0) (EC 2.7.7.41), encoded by WP_019038049.1 or WP_019038202.1.
- CDP-1,2-dioctadecanoylglycerol + Glycerol 3-phosphate => CMP + H+ + Phosphatidylglycerophosphate (dioctadecanoyl, n-C18:0) in the cytosol. Phosphatidylglycerol synthase (n-C18:0) (EC 2.7.8.5), no gene assigned.
- CDP-1,2-dioctadecanoylglycerol + L-Serine => CMP + H+ + Phosphatidylserine (dioctadecanoyl, n-C18:0) in the cytosol. Phosphatidylserine syntase (n-C18:0) (EC 2.7.8.8), no gene assigned.
- H+ + Phosphatidylserine (dioctadecanoyl, n-C18:0) => CO2 + Phosphatidylethanolamine (dioctadecanoyl, n-C18:0) in the cytosol. Phosphatidylserine decarboxylase (n-C18:0) (EC 4.1.1.65), encoded by WP_019038201.1.
- H2O + 1,2-dioctadecanoyl-sn-glycerol 3-phosphate => 1,2-Diacyl-sn-glycerol (dioctadecanoyl, n-C18:0) + Phosphate in the cytosol. Phosphatidate phosphatase (n-C18:0), no gene assigned.
- 1,2-Diacyl-sn-glycerol (dioctadecanoyl, n-C18:0) + ATP => ADP + H+ + 1,2-dioctadecanoyl-sn-glycerol 3-phosphate in the cytosol. Diacylglycerol kinase (n-C18:0), encoded by WP_019037989.1.
- Glycerol 3-phosphate + Cis-octadec-11-enoyl-[acyl-carrier protein] (n-C18:1) => 1-octadec-11-enoyl-sn-glycerol 3-phosphate + Acyl carrier protein in the cytosol. Glycerol-3-phosphate acyltransferase (C18:1) (EC 2.3.1.15), no gene assigned.
- 1-octadec-11-enoyl-sn-glycerol 3-phosphate + Cis-octadec-11-enoyl-[acyl-carrier protein] (n-C18:1) => Acyl carrier protein + 1,2-dioctadec-11-enoyl-sn-glycerol 3-phosphate in the cytosol. 1-octadec-7-enoyl-sn-glycerol 3-phosphate O-acyltransferase (n-C18:1) (EC 2.3.1.51), encoded by WP_019037063.1.
- CTP + H+ + 1,2-dioctadec-11-enoyl-sn-glycerol 3-phosphate => CDP-1,2-dioctadec-11-enoylglycerol + Diphosphate in the cytosol. CDP-diacylglycerol synthetase (n-C18:1) (EC 2.7.7.41), encoded by WP_019038049.1 or WP_019038202.1.
- CDP-1,2-dioctadec-11-enoylglycerol + Glycerol 3-phosphate => CMP + H+ + Phosphatidylglycerophosphate (dioctadec-11-enoyl, n-C18:1) in the cytosol. Phosphatidylglycerol synthase (n-C18:1) (EC 2.7.8.5), no gene assigned.
- H2O + Phosphatidylglycerophosphate (dioctadec-11-enoyl, n-C18:1) => Phosphatidylglycerol (dioctadec-11-enoyl, n-C18:1) + Phosphate in the cytosol. Phosphatidylglycerol phosphate phosphatase (n-C18:1) (EC 3.1.3.27), no gene assigned.
- CDP-1,2-dioctadec-11-enoylglycerol + L-Serine => CMP + H+ + Phosphatidylserine (dioctadec-11-enoyl, n-C18:1) in the cytosol. Phosphatidylserine syntase (n-C18:1) (EC 2.7.8.8), no gene assigned.
- H+ + Phosphatidylserine (dioctadec-11-enoyl, n-C18:1) => CO2 + Phosphatidylethanolamine (dioctadec-11-enoyl, n-C18:1) in the cytosol. Phosphatidylserine decarboxylase (n-C18:1) (EC 4.1.1.65), encoded by WP_019038201.1.
- Glycerol 3-phosphate + NAD+ <=> Dihydroxyacetone phosphate + H+ + NADH in the cytosol. Glycerol-3-phosphate dehydrogenase (NAD) (EC 1.1.1.94), encoded by WP_019037119.1.
- Glycerophosphoglycerol + H2O => Glycerol + Glycerol 3-phosphate + H+ in the cytosol. Glycerophosphodiester phosphodiesterase (Glycerophosphoglycerol) (EC 3.1.4.46), encoded by WP_019038278.1.
- H2O + Phosphatidylglycerophosphate (dihexadec-9-enoyl, n-C16:1) => Phosphatidylglycerol (dihexadec-9-enoyl, n-C16:1) + Phosphate in the periplasm. Phosphatidylglycerol phosphate phosphatase (periplasm, n-C16:1) (EC 3.1.3.27), no gene assigned.
- H2O + Phosphatidylglycerol (dihexadec-9-enoyl, n-C16:1) => 2-Acyl-sn-glycero-3-phosphoglycerol (n-C16:1) + H+ + Hexadecenoate (n-C16:1) in the periplasm. Phospholipase A1 (phosphatidylglycerol, n-C16:1) (periplasm), encoded by WP_026302590.1.
- H2O + Phosphatidylglycerol (dihexadec-9-enoyl, n-C16:1) => 1-Acyl-sn-glycero-3-phosphoglycerol (n-C16:1) + H+ + Hexadecenoate (n-C16:1) in the periplasm. Phospholipase A2 (phosphatidylglycerol, n-C16:1) (periplasm), encoded by WP_026302590.1.
- 1-Acyl-sn-glycero-3-phosphoglycerol (n-C16:1) + H2O => Glycerophosphoglycerol + H+ + Hexadecenoate (n-C16:1) in the periplasm. Lysophospholipase L1 (2-acylglycerophosphoglycerol, n-C16:1) (periplasm), encoded by WP_026302623.1.
- Glycerophosphoglycerol + H2O => Glycerol + Glycerol 3-phosphate + H+ in the periplasm. Glycerophosphodiester phosphodiesterase (Glycerophosphoglycerol) (EC 3.1.4.46), no gene assigned.
- H2O + Phosphatidylglycerophosphate (dioctadecanoyl, n-C18:0) => Phosphatidylglycerol (dioctadecanoyl, n-C18:0) + Phosphate in the periplasm. Phosphatidylglycerol phosphate phosphatase (periplasm, n-C18:0) (EC 3.1.3.27), no gene assigned.
- H2O + Phosphatidylglycerol (dioctadecanoyl, n-C18:0) => 2-Acyl-sn-glycero-3-phosphoglycerol (n-C18:0) + H+ + Octadecanoate (n-C18:0) in the periplasm. Phospholipase A1 (phosphatidylglycerol, n-C18:0) (periplasm), encoded by WP_026302590.1.
- H2O + Phosphatidylglycerol (dioctadecanoyl, n-C18:0) => 1-Acyl-sn-glycero-3-phosphoglycerol (n-C18:0) + H+ + Octadecanoate (n-C18:0) in the periplasm. Phospholipase A2 (phosphatidylglycerol, n-C18:0) (periplasm), encoded by WP_026302590.1.
- 1-Acyl-sn-glycero-3-phosphoglycerol (n-C18:0) + H2O => Glycerophosphoglycerol + H+ + Octadecanoate (n-C18:0) in the periplasm. Lysophospholipase L1 (2-acylglycerophosphoglycerol, n-C18:0) (periplasm), encoded by WP_026302623.1.
- H2O + Phosphatidylethanolamine (dihexadec-9enoyl, n-C16:1) => 2-Acyl-sn-glycero-3-phosphoethanolamine (n-C16:1) + H+ + Hexadecenoate (n-C16:1) in the periplasm. Phospholipase A1 (phosphatidylethanolamine, n-C16:1) (periplasm), encoded by WP_026302590.1.
- H2O + 1,2-didodecanoyl-sn-glycerol 3-phosphate => 1-dodecanoyl-sn-glycerol 3-phosphate + Dodecanoate (n-C12:0) + H+ in the periplasm. Phospholipase A2 (phosphatidate, n-C12:0) (periplasm) (EC 3.1.1.4), encoded by WP_026302590.1.
- 1-dodecanoyl-sn-glycerol 3-phosphate + H2O => Dodecanoate (n-C12:0) + Glycerol 3-phosphate + H+ in the periplasm. Lysophospholipase L1 (2-acylglycerophosphotidate, n-C12:0) (periplasm) (EC 3.1.1.5), encoded by WP_026302623.1.
- H2O + 1,2-ditetradecanoyl-sn-glycerol 3-phosphate => 1-tetradecanoyl-sn-glycerol 3-phosphate + H+ + Tetradecanoate (n-C14:0) in the periplasm. Phospholipase A2 (phosphatidate, n-C14:0) (periplasm) (EC 3.1.1.4), encoded by WP_026302590.1.
- 1-tetradecanoyl-sn-glycerol 3-phosphate + H2O => Glycerol 3-phosphate + H+ + Tetradecanoate (n-C14:0) in the periplasm. Lysophospholipase L1 (2-acylglycerophosphotidate, n-C14:0) (periplasm) (EC 3.1.1.5), encoded by WP_026302623.1.
- H2O + 1,2-ditetradec-7-enoyl-sn-glycerol 3-phosphate => 1-tetradec-7-enoyl-sn-glycerol 3-phosphate + H+ + Tetradecenoate (n-C14:1) in the periplasm. Phospholipase A2 (phosphatidate, n-C14:1) (periplasm) (EC 3.1.1.4), encoded by WP_026302590.1.
- 1-tetradec-7-enoyl-sn-glycerol 3-phosphate + H2O => Glycerol 3-phosphate + H+ + Tetradecenoate (n-C14:1) in the periplasm. Lysophospholipase L1 (2-acylglycerophosphotidate, n-C14:1) (periplasm) (EC 3.1.1.5), encoded by WP_026302623.1.
- H2O + 1,2-dihexadecanoyl-sn-glycerol 3-phosphate => 1-hexadecanoyl-sn-glycerol 3-phosphate + H+ + Hexadecanoate (n-C16:0) in the periplasm. Phospholipase A2 (phosphatidate, n-C16:0) (periplasm) (EC 3.1.1.4), encoded by WP_026302590.1.
- 1-hexadecanoyl-sn-glycerol 3-phosphate + H2O => Glycerol 3-phosphate + H+ + Hexadecanoate (n-C16:0) in the periplasm. Lysophospholipase L1 (2-acylglycerophosphotidate, n-C16:0) (periplasm) (EC 3.1.1.5), encoded by WP_026302623.1.
- H2O + 1,2-dihexadec-9-enoyl-sn-glycerol 3-phosphate => 1-hexadec-9-enoyl-sn-glycerol 3-phosphate + H+ + Hexadecenoate (n-C16:1) in the periplasm. Phospholipase A2 (phosphatidate, n-C16:1) (periplasm), encoded by WP_026302590.1.
- 1-hexadec-9-enoyl-sn-glycerol 3-phosphate + H2O => Glycerol 3-phosphate + H+ + Hexadecenoate (n-C16:1) in the periplasm. Lysophospholipase L1 (2-acylglycerophosphotidate, n-C16:1) (periplasm), encoded by WP_026302623.1.
- H2O + 1,2-dioctadecanoyl-sn-glycerol 3-phosphate => 1-octadecanoyl-sn-glycerol 3-phosphate + H+ + Octadecanoate (n-C18:0) in the periplasm. Phospholipase A2 (phosphatidate, n-C18:0) (periplasm) (EC 3.1.1.4), encoded by WP_026302590.1.
- 1-octadecanoyl-sn-glycerol 3-phosphate + H2O => Glycerol 3-phosphate + H+ + Octadecanoate (n-C18:0) in the periplasm. Lysophospholipase L1 (2-acylglycerophosphotidate, n-C18:0) (periplasm) (EC 3.1.1.5), encoded by WP_026302623.1.
- H2O + 1,2-dioctadec-11-enoyl-sn-glycerol 3-phosphate => 1-octadec-11-enoyl-sn-glycerol 3-phosphate + H+ + Octadecenoate (n-C18:1) in the periplasm. Phospholipase A2 (phosphatidate, n-C18:1) (periplasm), encoded by WP_026302590.1.
- 1-octadec-11-enoyl-sn-glycerol 3-phosphate + H2O => Glycerol 3-phosphate + H+ + Octadecenoate (n-C18:1) in the periplasm. Lysophospholipase L1 (2-acylglycerophosphotidate, n-C18:1) (periplasm), encoded by WP_026302623.1.
- H2O + Phosphatidylethanolamine (didodecanoyl, n-C12:0) => 1-Acyl-sn-glycero-3-phosphoethanolamine (n-C12:0) + Dodecanoate (n-C12:0) + H+ in the periplasm. Phospholipase A2 (phosphatidylethanolamine, n-C12:0) (periplasm), encoded by WP_026302590.1.
- 1-Acyl-sn-glycero-3-phosphoethanolamine (n-C12:0) + H2O => Dodecanoate (n-C12:0) + Sn-Glycero-3-phosphoethanolamine + H+ in the periplasm. Lysophospholipase L1 (2-acylglycerophosphoethanolamine, n-C12:0) (periplasm), encoded by WP_026302623.1.
- H2O + Phosphatidylethanolamine (ditetradecanoyl, n-C14:0) => 1-Acyl-sn-glycero-3-phosphoethanolamine (n-C14:0) + H+ + Tetradecanoate (n-C14:0) in the periplasm. Phospholipase A2 (phosphatidylethanolamine, n-C14:0) (periplasm), encoded by WP_026302590.1.
- 1-Acyl-sn-glycero-3-phosphoethanolamine (n-C14:0) + H2O => Sn-Glycero-3-phosphoethanolamine + H+ + Tetradecanoate (n-C14:0) in the periplasm. Lysophospholipase L1 (2-acylglycerophosphoethanolamine, n-C14:0) (periplasm), encoded by WP_026302623.1.
- H2O + Phosphatidylethanolamine (ditetradec-7-enoyl, n-C14:1) => 1-Acyl-sn-glycero-3-phosphoethanolamine (n-C14:1) + H+ + Tetradecenoate (n-C14:1) in the periplasm. Phospholipase A2 (phosphatidylethanolamine, n-C14:1) (periplasm), encoded by WP_026302590.1.
- 1-Acyl-sn-glycero-3-phosphoethanolamine (n-C14:1) + H2O => Sn-Glycero-3-phosphoethanolamine + H+ + Tetradecenoate (n-C14:1) in the periplasm. Lysophospholipase L1 (2-acylglycerophosphoethanolamine, n-C14:1) (periplasm), encoded by WP_026302623.1.
- H2O + Phosphatidylethanolamine (dihexadecanoyl, n-C16:0) => 1-Acyl-sn-glycero-3-phosphoethanolamine (n-C16:0) + H+ + Hexadecanoate (n-C16:0) in the periplasm. Phospholipase A2 (phosphatidylethanolamine, n-C16:0) (periplasm), encoded by WP_026302590.1.
- 1-Acyl-sn-glycero-3-phosphoethanolamine (n-C16:0) + H2O => Sn-Glycero-3-phosphoethanolamine + H+ + Hexadecanoate (n-C16:0) in the periplasm. Lysophospholipase L1 (2-acylglycerophosphoethanolamine, n-C16:0) (periplasm), encoded by WP_026302623.1.
- H2O + Phosphatidylethanolamine (dihexadec-9enoyl, n-C16:1) => 1-Acyl-sn-glycero-3-phosphoethanolamine (n-C16:1) + H+ + Hexadecenoate (n-C16:1) in the periplasm. Phospholipase A2 (phosphatidylethanolamine, n-C16:1) (periplasm), encoded by WP_026302590.1.
- 1-Acyl-sn-glycero-3-phosphoethanolamine (n-C16:1) + H2O => Sn-Glycero-3-phosphoethanolamine + H+ + Hexadecenoate (n-C16:1) in the periplasm. Lysophospholipase L1 (2-acylglycerophosphoethanolamine, n-C16:1) (periplasm), encoded by WP_026302623.1.
- H2O + Phosphatidylethanolamine (dioctadecanoyl, n-C18:0) => 1-Acyl-sn-glycero-3-phosphoethanolamine (n-C18:0) + H+ + Octadecanoate (n-C18:0) in the periplasm. Phospholipase A2 (phosphatidylethanolamine, n-C18:0) (periplasm), encoded by WP_026302590.1.
- 1-Acyl-sn-glycero-3-phosphoethanolamine (n-C18:0) + H2O => Sn-Glycero-3-phosphoethanolamine + H+ + Octadecanoate (n-C18:0) in the periplasm. Lysophospholipase L1 (2-acylglycerophosphoethanolamine, n-C18:0) (periplasm), encoded by WP_026302623.1.
- H2O + Phosphatidylethanolamine (dioctadec-11-enoyl, n-C18:1) => 1-Acyl-sn-glycero-3-phosphoethanolamine (n-C18:1) + H+ + Octadecenoate (n-C18:1) in the periplasm. Phospholipase A2 (phosphatidylethanolamine, n-C18:1) (periplasm), encoded by WP_026302590.1.
- 1-Acyl-sn-glycero-3-phosphoethanolamine (n-C18:1) + H2O => Sn-Glycero-3-phosphoethanolamine + H+ + Octadecenoate (n-C18:1) in the periplasm. Lysophospholipase L1 (2-acylglycerophosphoethanolamine, n-C18:1) (periplasm), encoded by WP_026302623.1.
- H2O + Phosphatidylglycerol (didodecanoyl, n-C12:0) => 1-Acyl-sn-glycero-3-phosphoglycerol (n-C12:0) + Dodecanoate (n-C12:0) + H+ in the periplasm. Phospholipase A2 (phosphatidylglycerol, n-C12:0) (periplasm), encoded by WP_026302590.1.
- 1-Acyl-sn-glycero-3-phosphoglycerol (n-C12:0) + H2O => Dodecanoate (n-C12:0) + Glycerophosphoglycerol + H+ in the periplasm. Lysophospholipase L1 (2-acylglycerophosphoglycerol, n-C12:0) (periplasm), encoded by WP_026302623.1.
- H2O + Phosphatidylglycerol (ditetradecanoyl, n-C14:0) => 1-Acyl-sn-glycero-3-phosphoglycerol (n-C14:0) + H+ + Tetradecanoate (n-C14:0) in the periplasm. Phospholipase A2 (phosphatidylglycerol, n-C14:0) (periplasm), encoded by WP_026302590.1.
- 1-Acyl-sn-glycero-3-phosphoglycerol (n-C14:0) + H2O => Glycerophosphoglycerol + H+ + Tetradecanoate (n-C14:0) in the periplasm. Lysophospholipase L1 (2-acylglycerophosphoglycerol, n-C14:0) (periplasm), encoded by WP_026302623.1.
- H2O + Phosphatidylglycerol (ditetradec-7-enoyl, n-C14:1) => 1-Acyl-sn-glycero-3-phosphoglycerol (n-C14:1) + H+ + Tetradecenoate (n-C14:1) in the periplasm. Phospholipase A2 (phosphatidylglycerol, n-C14:1) (periplasm), encoded by WP_026302590.1.
- 1-Acyl-sn-glycero-3-phosphoglycerol (n-C14:1) + H2O => Glycerophosphoglycerol + H+ + Tetradecenoate (n-C14:1) in the periplasm. Lysophospholipase L1 (2-acylglycerophosphoglycerol, n-C14:1) (periplasm), encoded by WP_026302623.1.
- H2O + Phosphatidylglycerol (dihexadecanoyl, n-C16:0) => 1-Acyl-sn-glycero-3-phosphoglycerol (n-C16:0) + H+ + Hexadecanoate (n-C16:0) in the periplasm. Phospholipase A2 (phosphatidylglycerol, n-C16:0) (periplasm), encoded by WP_026302590.1.
- 1-Acyl-sn-glycero-3-phosphoglycerol (n-C16:0) + H2O => Glycerophosphoglycerol + H+ + Hexadecanoate (n-C16:0) in the periplasm. Lysophospholipase L1 (2-acylglycerophosphoglycerol, n-C16:0) (periplasm), encoded by WP_026302623.1.
- H2O + Phosphatidylglycerol (dioctadec-11-enoyl, n-C18:1) => 1-Acyl-sn-glycero-3-phosphoglycerol (n-C18:1) + H+ + Octadecenoate (n-C18:1) in the periplasm. Phospholipase A2 (phosphatidylglycerol, n-C18:1) (periplasm), encoded by WP_026302590.1.
- 1-Acyl-sn-glycero-3-phosphoglycerol (n-C18:1) + H2O => Glycerophosphoglycerol + H+ + Octadecenoate (n-C18:1) in the periplasm. Lysophospholipase L1 (2-acylglycerophosphoglycerol, n-C18:1) (periplasm), encoded by WP_026302623.1.